Pathway: beta-Alanine metabolism - Paenibacillus lentus
KEGG pathway plen00410
Organism: Paenibacillus lentus (Prokaryotes > Bacteria > Bacilli > Paenibacillus)
Derived from the reference map by orthology, which does not show that the pathway is active here.
Class: Metabolism > Metabolism of other amino acids

Reactions
  beta-Alanine => Pantothenate. ATP + (R)-Pantoate + beta-Alanine <=> AMP + Diphosphate + Pantothenate (R02473, EC 6.3.2.1). Catalysed by pantoate--beta-alanine ligase: EIM92_14420.
  L-Aspartate => beta-Alanine. L-Aspartate <=> beta-Alanine + CO2 (R00489, EC 4.1.1.11). Catalysed by aspartate 1-decarboxylase: EIM92_14425.
  3-Aminopropanal => beta-Alanine. 3-Aminopropanal + NAD+ + H2O <=> beta-Alanine + NADH + H+ (R00904, EC 1.2.1.3). Catalysed by aldehyde dehydrogenase (NAD+): EIM92_16485.
  4-Aminobutyraldehyde => 4-Aminobutanoate. 4-Aminobutyraldehyde + NAD+ + H2O <=> 4-Aminobutanoate + NADH + H+ (R02549, EC 1.2.1.3). Catalysed by aldehyde dehydrogenase (NAD+): EIM92_16485.
